Organism: Yimella cx-51, genome GCF_017654605.1 (Actinomycetota); 12 of 12 orthologous groups of one pathway present.

- ArgA, N-acetylglutamate synthase (COG1246; EC 2.3.1.1): J5M86_RS02190 (WP_188059710.1, 168 aa)
- ArgJ, Glutamate N-acetyltransferase (ornithine transacetylase) (COG1364; EC 2.3.1.1;EC 2.3.1.35): J5M86_RS06275 (WP_188060345.1, 383 aa)
- ArgB, N-acetylglutamate kinase (COG0548; EC 2.7.2.8): J5M86_RS06280 (WP_188060346.1, 302 aa)
- ArgC, N-acetyl-gamma-glutamylphosphate reductase (COG0002; EC 1.2.1.38): J5M86_RS06270 (WP_188060344.1, 349 aa)
- ArgD, Acetylornithine aminotransferase (COG0160; EC 2.6.1.11): J5M86_RS09805 (WP_188060513.1, 442 aa), J5M86_RS14350 (WP_188061228.1, 446 aa)
- ArgD, Acetylornithine aminotransferase (COG4992; EC 2.6.1.11;EC 2.6.1.17): J5M86_RS06285 (WP_188060347.1, 394 aa)
- ArgE, Acetylornithine deacetylase (COG0624; EC 3.5.1.16): J5M86_RS04715 (WP_188060072.1, 432 aa), J5M86_RS07265 (WP_188060742.1, 442 aa), J5M86_RS09000 (WP_256433468.1, 451 aa), J5M86_RS11180 (WP_188059358.1, 366 aa), J5M86_RS13235 (WP_188059484.1, 402 aa)
- CarA, Carbamoylphosphate synthase small subunit (COG0505; EC 6.3.5.5): J5M86_RS06575 (WP_188060928.1, 382 aa)
- CarB, Carbamoylphosphate synthase large subunit (COG0458; EC 6.3.5.5): J5M86_RS00130 (WP_188061387.1, 404 aa), J5M86_RS06580 (WP_188060864.1, 1110 aa)
- ArgF, Ornithine carbamoyltransferase (COG0078; EC 2.1.3.3): J5M86_RS06290 (WP_188060348.1, 314 aa)
- ArgG, Argininosuccinate synthase (COG0137; EC 6.3.4.5): J5M86_RS06430 (WP_188060889.1, 472 aa)
- ArgH, Argininosuccinate lyase (COG0165; EC 4.3.2.1): J5M86_RS06300 (WP_188060350.1, 480 aa)

Pathway or system: Arginine biosynthesis.
